Tetrahydrofolate biosynthesis in Photorhabdus namnaonensis

Class: Cofactor biosynthesis. Proteins placed by automatic annotation (unreviewed entries).

Sub-pathway: 2-amino-4-hydroxy-6-hydroxymethyl-7,8-dihydropteridine diphosphate from 7,8-dihydroneopterin triphosphate
Step 3 of 4: dihydroneopterin aldolase (EC 4.1.2.25); 7,8-dihydroneopterin epimerase (EC 5.1.99.8). Genes: folB (Phpb_02306, A0A1B8YHP1)
  7,8-dihydroneopterin = 6-hydroxymethyl-7,8-dihydropterin + glycolaldehyde [RHEA:10540]
  7,8-dihydroneopterin = 7,8-dihydromonapterin [RHEA:45328]

Sub-pathway: 7,8-dihydrofolate from 2-amino-4-hydroxy-6-hydroxymethyl-7,8-dihydropteridine diphosphate and 4-aminobenzoate
Step 1 of 2: dihydropteroate synthase (EC 2.5.1.15). Genes: folP (Phpb_04385, A0A1B8YBL2)
  (7,8-dihydropterin-6-yl)methyl diphosphate + 4-aminobenzoate = 7,8-dihydropteroate + diphosphate [RHEA:19949]
Step 2 of 2: tetrahydrofolate synthase (EC 6.3.2.17); dihydrofolate synthase (EC 6.3.2.12). Genes: folC (Phpb_02182, A0A1B8YI75)
  (6S)-5,6,7,8-tetrahydrofolyl-(gamma-L-Glu)(n) + L-glutamate + ATP = (6S)-5,6,7,8-tetrahydrofolyl-(gamma-L-Glu)(n+1) + ADP + phosphate + H(+) [RHEA:10580]
  7,8-dihydropteroate + L-glutamate + ATP = 7,8-dihydrofolate + ADP + phosphate + H(+) [RHEA:23584]
  10-formyltetrahydrofolyl-(gamma-L-Glu)(n) + L-glutamate + ATP = 10-formyltetrahydrofolyl-(gamma-L-Glu)(n+1) + ADP + phosphate + H(+) [RHEA:51904]
  (6R)-5,10-methylenetetrahydrofolyl-(gamma-L-Glu)(n) + L-glutamate + ATP = (6R)-5,10-methylenetetrahydrofolyl-(gamma-L-Glu)(n+1) + ADP + phosphate + H(+) [RHEA:51912]

Sub-pathway: 5,6,7,8-tetrahydrofolate from 7,8-dihydrofolate
Step 1 of 1: dihydrofolate reductase (EC 1.5.1.3). Genes: folA (Phpb_04257, A0A1B8YC60)
  (6S)-5,6,7,8-tetrahydrofolate + NADP(+) = 7,8-dihydrofolate + NADPH + H(+) [RHEA:15009]

Not placed at a step:
Other members. Genes: folK (Phpb_01282, A0A1B8YKS3)
